Polypeptide chain elongation in Pleomorphomonas diazotrophica

Class: Protein biosynthesis. Proteins placed by automatic annotation (unreviewed entries).

Other members. Genes: efp (CXZ10_01120, A0A1I4VDM3)
